# Adgre5
Organism: Mus musculus (translated from human by orthology)
Identifier: E9QJS7

Regulation collected from pathway and interaction resources:
Cd55 (Complement decay-accelerating factor, GPI-anchored) activates Adgre5 [CellChatDB, CellPhoneDB, CellTalkDB, Fantom5, HINT, HPMR, HPRD, Ramilowski2015, SIGNOR, STRING, Wang, connectomeDB2020, iTALK; PMID 31462748, 12417446, 10540231, 11297558, 33992645, 11]
Cd55b activates Adgre5 [CellChatDB, CellPhoneDB, CellTalkDB, Fantom5, HINT, HPMR, HPRD, Ramilowski2015, SIGNOR, STRING, Wang, connectomeDB2020, iTALK; PMID 31462748, 12417446, 10540231, 11297558, 33992645, 11]
Lpar1 (Lysophosphatidic acid receptor 1) acts on Adgre5 [CellChatDB, ICELLNET; PMID 31462748, 21978933]
Thy1 (Thy-1 membrane glycoprotein) acts on Adgre5 [CellChatDB, CellPhoneDB, ICELLNET; PMID 31462748, 22210915]
Lpar2 (Lysophosphatidic acid receptor 2) acts on Adgre5 [CellChatDB; PMID 31462748]
Lpar3 (Lysophosphatidic acid receptor 3) acts on Adgre5 [CellChatDB; PMID 31462748]
Myc (Myc proto-oncogene protein) inhibits Adgre5 [SPIKE; PMID 17093053]
Sftpd (Pulmonary surfactant-associated protein D) acts on Adgre5 [CellChatDB, CellPhoneDB; PMID 31462748]
Sp1 activates Adgre5 [SPIKE; PMID 18329191]
Ar (Androgen receptor) regulates transcription of Adgre5 [HTRIdb; PMID 20610535]
Sp1 induces transcription of Adgre5 [DoRothEA-A, ExTRI, GEREDB, HTRI, HTRIdb, TRRUST, DoRothEA confidence A; PMID 18329191]
Sp3 (Transcription factor Sp3) induces transcription of Adgre5 [DoRothEA-A, ExTRI, GEREDB, HTRI, HTRIdb, TRRUST, DoRothEA confidence A; PMID 18329191]
Wt1 induces transcription of Adgre5 [TRRUST, DoRothEA confidence D; PMID 22313360]
Binding partners, no direction known: Src [DOMINO, SPIKE; PMID 17474147]